One subsystem of EMBL GEMs Xanthomonas campestris pv campestris str ATCC 33913, a genome-scale metabolic model of Xanthomonas campestris pv campestris str ATCC 33913: 3 reactions and 2 genes.
The model file names no subsystems; reactions are grouped by the subsystem or pathway that their identifiers have in BiGG, VMH, KEGG or MetaCyc, so a group may be only a fragment of its pathway.

- ATP + Coenzyme A + Hexadecanoate (n-C16:0) → AMP + Palmitoyl-CoA (n-C16:0CoA) + Diphosphate in the cytosol. Fatty acid  CoA ligase  hexadecanoate (EC 6.2.1.3), encoded by NP_635613.2 or NP_636198.1.
- ATP + Coenzyme A + Hexadecenoate (n-C16:1) → AMP + Hexadecenoyl-CoA (n-C16:1CoA) + Diphosphate in the cytosol. Fatty acid  CoA ligase  hexadecenoate, encoded by NP_635613.2.
- ATP + Coenzyme A + Octadecenoate (n-C18:1) → AMP + Octadecenoyl-CoA (n-C18:1CoA) + Diphosphate in the cytosol. Fatty acid  CoA ligase  octadecenoate, encoded by NP_635613.2.

Subsystem: Fatty acid activation